UDP-alpha-D-xylose biosynthesis in Actinacidiphila oryziradicis

Class: Nucleotide-sugar biosynthesis. Proteins placed by automatic annotation (unreviewed entries).

Other members. Genes: FCI23_24295 (A0A4U0SJ95), FCI23_09690 (A0A4U0T8U8)
